Target: A6HQ47
Organism: Rattus norvegicus (translated from human by orthology)
Identifier: A6HQ47

Regulation collected from pathway and interaction resources:
- Myc (Myc proto-oncogene protein) activates A6HQ47 [SPIKE; PMID 17093053]
- Sirt7 (NAD-dependent protein deacetylase sirtuin-7) activates A6HQ47 [SPIKE; PMID 16618798]
- Signalling regulators without a cited paper, each inhibits A6HQ47: Rb1, Tp53 [Cui2007, Wang]
- Binding partners, no direction known: A6I5C4 [DOMINO, SPIKE; PMID 17474147]; A6IA93 [HINT, IntAct, SPIKE; PMID 16514417, 26496610, 34671025, 34887565, 35271311, 36271492, 17145710]; Grb2 [DOMINO, SPIKE; PMID 17474147]; Nck1 [DOMINO, SPIKE; PMID 17474147]; Nfkbib [CancerCellMap, HPRD, NetPath, SPIKE, Wang; PMID 14743216, 17145710]; Polr1e [HINT, HPRD, SPIKE; PMID 34671025, 34887565, 35271311, 36271492, 15226435, 9254723, 17145710]; Polr1h [HINT, SPIKE; PMID 33961781, 34671025, 34887565, 36271492, 16713569]; Rrn3 [HINT, HPRD; PMID 15558034, 33961781, 34887565, 11250903, 15004009]